L-proline biosynthesis in Methylocystis bryophila

Class: Amino-acid biosynthesis. Proteins placed by automatic annotation (unreviewed entries).

Sub-pathway: L-glutamate 5-semialdehyde from L-glutamate
Step 1 of 2: glutamate 5-kinase (EC 2.7.2.11). Genes: proB (B1812_03035, A0A1W6N0J3)
  L-glutamate + ATP = L-glutamyl 5-phosphate + ADP [RHEA:14877]
Step 2 of 2: glutamate-5-semialdehyde dehydrogenase (EC 1.2.1.41). Genes: proA (B1812_03470, A0A1W6MRV4)
  L-glutamate 5-semialdehyde + phosphate + NADP(+) = L-glutamyl 5-phosphate + NADPH + H(+) [RHEA:19541]

Sub-pathway: L-proline from L-glutamate 5-semialdehyde
Step 1 of 1: pyrroline-5-carboxylate reductase (EC 1.5.1.2). Genes: proC (B1812_21295, A0A1W6N064)
  L-proline + NADP(+) = (S)-1-pyrroline-5-carboxylate + NADPH + 2 H(+) [RHEA:14109]
  L-proline + NAD(+) = (S)-1-pyrroline-5-carboxylate + NADH + 2 H(+) [RHEA:14105]

Not placed at a step:
Other members. Genes: B1812_09115 (A0A1W6MUG1)
